MapMan bin: Lipid metabolism > fatty acid biosynthesis > fatty acid desaturation > electron supply > NADH:cytochrome-b5 reductase (CBR1)
Species: Setaria italica
Database: MapMan bin assignment (PLAZA 5.0)
Identifier: 5.1.7.1.1
Parent bin: Lipid metabolism > fatty acid biosynthesis > fatty acid desaturation > electron supply

Genes assigned to this bin (2):
- Seita.3G198900
- Seita.5G357900
